MapMan bin: Nucleotide metabolism > pyrimidines > de novo biosynthesis > UMP synthase (UMPS)
Species: Marchantia polymorpha
Database: MapMan bin assignment (MapMan store resource 538)
Identifier: 6.2.1.5
Parent bin: Nucleotide metabolism > pyrimidines > de novo biosynthesis

Genes assigned to this bin (1):
- mapoly0052s0107
